Cell cycle organisation > organellar DNA replication > DNA recombination > recombination mediator (Whirly)
Oryza sativa ssp. indica, MapMan bin assignment (PLAZA 5.0)

Identifier: 13.5.7.1
Parent bin: Cell cycle organisation > organellar DNA replication > DNA recombination

Genes assigned to this bin (2):
- OsR498G0611619500.01
- OsR498G0203005200.01
